glycolysis I (from glucose 6-phosphate)

Organism: Ruegeria pomeroyi DSS-3
Source: RPOM246200Cyc 24.0 (computationally predicted pathway/genome database)

Reactions in order:
1. D-glucopyranose 6-phosphate <=> β-D-fructofuranose 6-phosphate (EC 5.3.1.9; PGLUCISOM-RXN)
   enzyme: glucose-6-phosphate isomerase, encoded by SPO_RS10380
2. ATP + β-D-fructofuranose 6-phosphate => H+ + ADP + β-D-fructofuranose 1,6-bisphosphate (EC 2.7.1.11; 6PFRUCTPHOS-RXN)
   no enzyme is linked to this step in the database
3. β-D-fructofuranose 1,6-bisphosphate <=> glycerone phosphate + D-glyceraldehyde 3-phosphate (EC 4.1.2.13; F16ALDOLASE-RXN)
   enzyme: class I fructose-bisphosphate aldolase, encoded by SPO_RS09645
4. glycerone phosphate <=> D-glyceraldehyde 3-phosphate (EC 5.3.1.1; TRIOSEPISOMERIZATION-RXN)
   enzyme: triose-phosphate isomerase, encoded by SPO_RS13295
5. D-glyceraldehyde 3-phosphate + phosphate + NAD+ <=> H+ + 3-phospho-D-glyceroyl phosphate + NADH (EC 1.2.1.12; GAPOXNPHOSPHN-RXN)
   enzyme: glyceraldehyde-3-phosphate dehydrogenase, encoded by SPO_RS03540; evidence: computational, PMID 15189570
   follows step 3
6. 3-phospho-D-glyceroyl phosphate + ADP <=> 3-phospho-D-glycerate + ATP (EC 2.7.2.3; PHOSGLYPHOS-RXN)
   enzyme: phosphoglycerate kinase, encoded by SPO_RS11335, SPO_RS10000
7. 3-phospho-D-glycerate <=> 2-phospho-D-glycerate (EC 5.4.2.11; RXN-15513)
   enzyme: 2,3-bisphosphoglycerate-independent phosphoglycerate mutase, encoded by SPO_RS19335
8. 2-phospho-D-glycerate <=> phosphoenolpyruvate + H2O (EC 4.2.1.11; 2PGADEHYDRAT-RXN)
   enzyme: enolase, encoded by SPO_RS12565
9. H+ + phosphoenolpyruvate + ADP => pyruvate + ATP (EC 2.7.1.40; PEPDEPHOS-RXN)
   enzyme: pyruvate kinase, encoded by SPO_RS18240

Alternative and reverse reactions (not steps of the forward route):
- reverse (gluconeogenic) reaction: β-D-fructofuranose 1,6-bisphosphate + H2O => β-D-fructofuranose 6-phosphate + phosphate (EC 3.1.3.11; F16BDEPHOS-RXN)
   enzyme: fructose-bisphosphatase class II, encoded by SPO_RS08820
- reverse (gluconeogenic) reaction: H2O + pyruvate + ATP => 2 H+ + phosphate + phosphoenolpyruvate + AMP (EC 2.7.9.2; PEPSYNTH-RXN)
   no enzyme is linked to this step in the database
- alternative to step 7: 3-phospho-D-glycerate <=> 2-phospho-D-glycerate (EC 5.4.2.12; 3PGAREARR-RXN)
   enzyme: 2,3-bisphosphoglycerate-independent phosphoglycerate mutase, encoded by SPO_RS19335

Genes (10): SPO_RS08820, SPO_RS10380, SPO_RS09645, SPO_RS13295, SPO_RS03540, SPO_RS11335, SPO_RS10000, SPO_RS19335, SPO_RS12565, SPO_RS18240

Identifier: GLYCOLYSIS
Synonyms: Embden-Meyerhof pathway; Embden-Meyerhof-Parnas pathway; EMP pathway; glycolysis (plastidic)
Pathway class: Glycolysis
Part of: superpathway of glycolysis and the Entner-Doudoroff pathway
Linked pathways: 3-phospho-D-glycerate -> L-serine biosynthesis; phosphoenolpyruvate -> mixed acid fermentation
Evidence: computational
